Carbohydrate-active enzymes of one genome, by CAZy family (locus or protein name [GenBank protein]).
Glycoside Hydrolases (GH) in 18 proteins; GlycosylTransferases (GT) in 20 proteins; Carbohydrate-Binding Modules (CBM) in 5 proteins

GH2
  KOM17_01400 [QWQ33871.1]
GH3
  KOM17_00630 [QWQ33753.1]
GH13
  KOM17_04045 [QWQ34331.1]
GH25
  KOM17_03785 [QWQ34281.1]
  KOM17_03750 [QWQ34275.1]
GH32
  KOM17_04365 [QWQ34389.1]
  KOM17_08665 [QWQ33394.1]
GH36
  KOM17_09775 [QWQ33590.1]
GH65
  KOM17_00140 [QWQ33666.1]
GH70
  KOM17_06635 [QWQ33052.1]
GH73
  KOM17_07330 [QWQ33176.1]
  KOM17_08780 [QWQ33417.1]
  KOM17_07730 [QWQ33235.1]
  KOM17_08110 [QWQ33301.1]
  KOM17_07745 [QWQ33237.1]
GH73+CBM50+CBM50+CBM50+CBM50+CBM50
  KOM17_09930 [QWQ33619.1]
GHnc
  KOM17_03735 [QWQ34272.1]
GT2
  KOM17_00495 [QWQ33730.1]
  KOM17_00480 [QWQ33727.1]
  KOM17_07720 [QWQ33233.1]
  KOM17_00490 [QWQ33729.1]
  KOM17_07710 [QWQ33231.1]
  KOM17_07695 [QWQ34560.1]
  KOM17_00475 (fragment) [QWQ33726.1]
GT4
  KOM17_07600 [QWQ33211.1]
  KOM17_00280 [QWQ33692.1]
  KOM17_00485 [QWQ33728.1]
  KOM17_07595 [QWQ33210.1]
  KOM17_00285 (Asp1) [QWQ33693.1]
GT28
  KOM17_03080 (MurG) [QWQ34159.1]
GT51
  KOM17_06520 [QWQ33031.1]
  KOM17_07255 [QWQ33163.1]
GT111
  KOM17_07785 [QWQ33245.1]
GT113
  KOM17_07700 [QWQ33229.1]
GT119
  KOM17_03235 [QWQ34186.1]
  KOM17_02435 [QWQ34060.1]
GT125
  KOM17_07780 [QWQ33244.1]
CBM34+GH13
  KOM17_03805 [QWQ34285.1]
CBM50
  KOM17_02115 [QWQ34007.1]
  KOM17_07460 [QWQ33200.1]
  KOM17_02795 [QWQ34127.1]

Name of this entry: Limosilactobacillus fermentum L1.